CDP-diacylglycerol biosynthesis in Larimichthys crocea

Class: Phospholipid metabolism. Proteins placed by automatic annotation (unreviewed entries).

Sub-pathway: CDP-diacylglycerol from sn-glycerol 3-phosphate
Step 1 of 3: glycerol-3-phosphate 1-O-acyltransferase (EC 2.3.1.15). Genes: D5F01_LYC17412 (A0A6G0HY10)
  sn-glycerol 3-phosphate + an acyl-CoA = a 1-acyl-sn-glycero-3-phosphate + CoA [RHEA:15325]
  sn-glycerol 3-phosphate + hexadecanoyl-CoA = 1-hexadecanoyl-sn-glycero-3-phosphate + CoA [RHEA:35723]
  sn-glycerol 3-phosphate + (9Z)-octadecenoyl-CoA = 1-(9Z-octadecenoyl)-sn-glycero-3-phosphate + CoA [RHEA:37199]
  dodecanoyl-CoA + sn-glycerol 3-phosphate = 1-dodecanoyl-sn-glycerol 3-phosphate + CoA [RHEA:35727]
  (9Z,12Z)-octadecadienoyl-CoA + sn-glycerol 3-phosphate = 1-(9Z,12Z)-octadecadienoyl-sn-glycero-3-phosphate + CoA [RHEA:37203]
  sn-glycerol 3-phosphate + octadecanoyl-CoA = 1-octadecanoyl-sn-glycero-3-phosphate + CoA [RHEA:37195]
  1-acyl-sn-glycero-3-phospho-(1'-sn-glycerol) + an acyl-CoA = a 1,2-diacyl-sn-glycero-3-phospho-(1'-sn-glycerol) + CoA [RHEA:33203]
Step 3 of 3: phosphatidate cytidylyltransferase (EC 2.7.7.41). Genes: D5F01_LYC09090 (A0A6G0IKE3)
  a 1,2-diacyl-sn-glycero-3-phosphate + CTP + H(+) = a CDP-1,2-diacyl-sn-glycerol + diphosphate [RHEA:16229]
  1-octadecanoyl-2-(9Z-octadecenoyl)-sn-glycero-3-phosphate + CTP + H(+) = 1-octadecanoyl-2-(9Z-octadecenoyl)-sn-glycero-3-cytidine-5'-diphosphate + diphosphate [RHEA:45664]
  1,2-di-(9Z-octadecenoyl)-sn-glycero-3-phosphate + CTP + H(+) = 1,2-di-(9Z-octadecenoyl)-sn-glycero-3-cytidine-5'-diphosphate + diphosphate [RHEA:45676]
  1,2-di-(5Z,8Z,11Z,14Z)-eicosatetraenoyl-sn-glycero-3-phosphate + CTP + H(+) = 1,2-di-(5Z,8Z,11Z,14Z-eicosatetraenoyl)-sn-glycero-3-cytidine-5'-diphosphate + diphosphate [RHEA:45656]
  1,2-di-(9Z,12Z-octadecadienoyl)-sn-glycero-3-phosphate + CTP + H(+) = 1,2-di-(9Z,12Z-octadecadienoyl)-sn-glycero-3-cytidine-5'-diphosphate + diphosphate [RHEA:45672]
  1-octadecanoyl-2-(9Z,12Z-octadecadienoyl)-sn-glycero-3-phosphate + CTP + H(+) = 1-octadecanoyl-2-(9Z,12Z-octadecadienoyl)-sn-glycero-3-cytidine-5'-diphosphate + diphosphate [RHEA:45660]
  1-hexadecanoyl-2-(5Z,8Z,11Z,14Z-eicosatetraenoyl)-sn-glycero-3-phosphate + CTP + H(+) = 1-hexadecanoyl-2-(5Z,8Z,11Z,14Z-eicosatetraenoyl)-sn-glycero-3-cytidine-5'-diphosphate + diphosphate [RHEA:45652]
  1-octadecanoyl-2-(4Z,7Z,10Z,13Z,16Z,19Z-docosahexaenoyl)-sn-glycero-3-phosphate + CTP + H(+) = 1-octadecanoyl-2-(4Z,7Z,10Z,13Z,16Z,19Z-docosahexaenoyl)-sn-glycero-3-cytidine-5'-diphosphate + diphosphate [RHEA:45668]
  1-octadecanoyl-2-(5Z,8Z,11Z,14Z-eicosatetraenoyl)-sn-glycero-3-phosphate + CTP + H(+) = 1-octadecanoyl-2-(5Z,8Z,11Z,14Z-eicosatetraenoyl)-sn-glycero-3-cytidine-5'-diphosphate + diphosphate [RHEA:45648]
Step 3 of 3: phosphatidate cytidylyltransferase (EC 2.7.7.41). Genes: D5F01_LYC09025 (A0A0F8BEG4)
  a 1,2-diacyl-sn-glycero-3-phosphate + CTP + H(+) = a CDP-1,2-diacyl-sn-glycerol + diphosphate [RHEA:16229]
  1-octadecanoyl-2-(4Z,7Z,10Z,13Z,16Z,19Z-docosahexaenoyl)-sn-glycero-3-phosphate + CTP + H(+) = 1-octadecanoyl-2-(4Z,7Z,10Z,13Z,16Z,19Z-docosahexaenoyl)-sn-glycero-3-cytidine-5'-diphosphate + diphosphate [RHEA:45668]
  1,2-di-(5Z,8Z,11Z,14Z)-eicosatetraenoyl-sn-glycero-3-phosphate + CTP + H(+) = 1,2-di-(5Z,8Z,11Z,14Z-eicosatetraenoyl)-sn-glycero-3-cytidine-5'-diphosphate + diphosphate [RHEA:45656]
  1,2-di-(9Z-octadecenoyl)-sn-glycero-3-phosphate + CTP + H(+) = 1,2-di-(9Z-octadecenoyl)-sn-glycero-3-cytidine-5'-diphosphate + diphosphate [RHEA:45676]
  1,2-di-(9Z,12Z-octadecadienoyl)-sn-glycero-3-phosphate + CTP + H(+) = 1,2-di-(9Z,12Z-octadecadienoyl)-sn-glycero-3-cytidine-5'-diphosphate + diphosphate [RHEA:45672]
  1-hexadecanoyl-2-(5Z,8Z,11Z,14Z-eicosatetraenoyl)-sn-glycero-3-phosphate + CTP + H(+) = 1-hexadecanoyl-2-(5Z,8Z,11Z,14Z-eicosatetraenoyl)-sn-glycero-3-cytidine-5'-diphosphate + diphosphate [RHEA:45652]
  1-octadecanoyl-2-(9Z,12Z-octadecadienoyl)-sn-glycero-3-phosphate + CTP + H(+) = 1-octadecanoyl-2-(9Z,12Z-octadecadienoyl)-sn-glycero-3-cytidine-5'-diphosphate + diphosphate [RHEA:45660]
  1-octadecanoyl-2-(5Z,8Z,11Z,14Z-eicosatetraenoyl)-sn-glycero-3-phosphate + CTP + H(+) = 1-octadecanoyl-2-(5Z,8Z,11Z,14Z-eicosatetraenoyl)-sn-glycero-3-cytidine-5'-diphosphate + diphosphate [RHEA:45648]
  1-octadecanoyl-2-(9Z-octadecenoyl)-sn-glycero-3-phosphate + CTP + H(+) = 1-octadecanoyl-2-(9Z-octadecenoyl)-sn-glycero-3-cytidine-5'-diphosphate + diphosphate [RHEA:45664]

Not placed at a step:
Other members. Genes: D5F01_LYC02890 (A0A6G0J4C5)
